A KEGG organism pathway
Organism: Natronosalvus rutilus (Prokaryotes > Archaea > Methanobacteriota > Natronosalvus)
Derived from the reference map by orthology, which does not show that the pathway is active here.

## Reaction sequence 1
Step 1: D-Fructose 6-phosphate => D-Glucosamine 6-phosphate. L-Glutamine + D-Fructose 6-phosphate <=> L-Glutamate + D-Glucosamine 6-phosphate (R00768, EC 2.6.1.16). Catalysed by glutamine---fructose-6-phosphate transaminase (isomerizing): glmS (NGM29_02520), glmS (NGM29_04860), glmS (NGM29_08875).
Step 2: D-Glucosamine 6-phosphate <=> alpha-D-Glucosamine 1-phosphate. alpha-D-Glucosamine 1-phosphate <=> D-Glucosamine 6-phosphate (R02060, EC 5.4.2.10). Catalysed by phosphoglucosamine mutase: glmM (NGM29_01315).
Step 3: alpha-D-Glucosamine 1-phosphate => N-Acetyl-alpha-D-glucosamine 1-phosphate. Acetyl-CoA + alpha-D-Glucosamine 1-phosphate <=> CoA + N-Acetyl-alpha-D-glucosamine 1-phosphate (R05332, EC 2.3.1.157). Catalysed by UDP-N-acetylglucosamine diphosphorylase / glucose-1-phosphate thymidylyltransferase / UDP-N-acetylgalactosamine diphosphorylase / glucosamine-1-phosphate N-acetyltransferase / galactosamine-1-phosphate N-acetyltransferase: NGM29_08885.
Step 4: N-Acetyl-alpha-D-glucosamine 1-phosphate => UDP-N-acetyl-alpha-D-glucosamine. UTP + N-Acetyl-alpha-D-glucosamine 1-phosphate <=> Diphosphate + UDP-N-acetyl-alpha-D-glucosamine (R00416, EC 2.7.7.23). Catalysed by UDP-N-acetylglucosamine diphosphorylase / glucose-1-phosphate thymidylyltransferase / UDP-N-acetylgalactosamine diphosphorylase / glucosamine-1-phosphate N-acetyltransferase / galactosamine-1-phosphate N-acetyltransferase: NGM29_08885.

## Reaction sequence 2 (genes listed for only part of it)
Step 1: D-Fructose 6-phosphate => D-Glucosamine 6-phosphate. Reaction R00768 (glmS), as in step 1 of reaction sequence 1.
Step 2: D-Glucosamine 6-phosphate <=> D-Galactosamine 6-phosphate. Reaction R12220. No gene is listed for this step.
Step 3: D-Galactosamine 6-phosphate <=> alpha-D-Galactosamine 1-phosphate. Reaction R12221. No gene is listed for this step.
Step 4: alpha-D-Galactosamine 1-phosphate => N-Acetyl-alpha-D-galactosamine 1-phosphate. Acetyl-CoA + alpha-D-Galactosamine 1-phosphate <=> CoA + N-Acetyl-alpha-D-galactosamine 1-phosphate (R12242, EC 2.3.1.276). Catalysed by UDP-N-acetylglucosamine diphosphorylase / glucose-1-phosphate thymidylyltransferase / UDP-N-acetylgalactosamine diphosphorylase / glucosamine-1-phosphate N-acetyltransferase / galactosamine-1-phosphate N-acetyltransferase: NGM29_08885.
Step 5: N-Acetyl-alpha-D-galactosamine 1-phosphate <=> UDP-N-acetyl-D-galactosamine. UTP + N-Acetyl-alpha-D-galactosamine 1-phosphate <=> Diphosphate + UDP-N-acetyl-D-galactosamine (R10183, EC 2.7.7.83). Catalysed by UDP-N-acetylglucosamine diphosphorylase / glucose-1-phosphate thymidylyltransferase / UDP-N-acetylgalactosamine diphosphorylase / glucosamine-1-phosphate N-acetyltransferase / galactosamine-1-phosphate N-acetyltransferase: NGM29_08885.

## Reaction sequence 3 (genes listed for only part of it)
Step 1: alpha-D-Glucose => alpha-D-Glucose 6-phosphate. ATP + alpha-D-Glucose <=> ADP + alpha-D-Glucose 6-phosphate (R01786, EC 2.7.1.2). Catalysed by glucokinase: NGM29_05530, NGM29_05875, NGM29_09250.
Step 2: alpha-D-Glucose 6-phosphate <=> D-Glucose 1-phosphate. D-Glucose 1-phosphate <=> alpha-D-Glucose 6-phosphate (R00959, EC 5.4.2.2). Catalysed by phosphomannomutase / phosphoglucomutase: glmM (NGM29_03955).
Step 3: D-Glucose 1-phosphate <=> UDP-glucose. Reaction R00289. No gene is listed for this step.

## Further reactions
UDP-glucose => UDP-glucuronate. UDP-glucose + H2O + 2 NAD+ <=> UDP-glucuronate + 2 NADH + 2 H+ (R00286, EC 1.1.1.22). Catalysed by UDPglucose 6-dehydrogenase: NGM29_08160.
D-Mannose 6-phosphate <=> D-Mannose 1-phosphate (R01818, EC 5.4.2.8). Catalysed by phosphomannomutase / phosphoglucomutase: glmM.
UDP-glucose <=> UDP-alpha-D-galactose (R00291, EC 5.1.3.2). Catalysed by UDP-glucose 4-epimerase: NGM29_00470, NGM29_05880, NGM29_07260.
UDP-N-acetyl-alpha-D-glucosamine <=> UDP-N-acetyl-D-mannosamine (R00420, EC 5.1.3.14). Catalysed by UDP-N-acetylglucosamine 2-epimerase (non-hydrolysing): wecB (NGM29_09620).
Chitobiose => N-Acetyl-D-glucosamine. Chitobiose + H2O <=> 2 N-Acetyl-D-glucosamine (R00022, EC 3.2.1.52). Catalysed by beta-N-acetylhexosaminidase: NGM29_11745; hexosaminidase: NGM29_11770.
alpha-D-Glucose 6-phosphate <=> beta-D-Fructose 6-phosphate (R02740, EC 5.3.1.9). Catalysed by glucose-6-phosphate isomerase: NGM29_04570.
alpha-D-Glucose 6-phosphate <=> D-Fructose 6-phosphate (R13199, EC 5.3.1.9). Catalysed by glucose-6-phosphate isomerase: NGM29_04570.
D-Glucose 1-phosphate => dTDP-glucose. dTTP + D-Glucose 1-phosphate <=> Diphosphate + dTDP-glucose (R02328, EC 2.7.7.24). Catalysed by UDP-N-acetylglucosamine diphosphorylase / glucose-1-phosphate thymidylyltransferase / UDP-N-acetylgalactosamine diphosphorylase / glucosamine-1-phosphate N-acetyltransferase / galactosamine-1-phosphate N-acetyltransferase: NGM29_08885.
UDP-glucose => UDP-6-sulfoquinovose. UDP-glucose + Sulfite <=> UDP-6-sulfoquinovose + H2O (R05775, EC 3.13.1.1). Catalysed by UDP-sulfoquinovose synthase: NGM29_05935, NGM29_06905.
D-Fructose => D-Fructose 6-phosphate. ATP + D-Fructose <=> ADP + D-Fructose 6-phosphate (R00760, EC 2.7.1.4). Catalysed by fructokinase: NGM29_16695.

## Other genes on the map
NGM29_07120: nucleotide sugar dehydrogenase [K02472; EC 1.1.1.336]
NGM29_09600: nucleotide sugar dehydrogenase [K02472; EC 1.1.1.336]
NGM29_02510: nucleotide sugar dehydrogenase [K02474; EC 1.1.1.136, 1.1.1.-]
NGM29_09605: nucleotide sugar dehydrogenase [K02474; EC 1.1.1.136, 1.1.1.-]

This pathway is Amino sugar and nucleotide sugar metabolism - Natronosalvus rutilus.
KEGG pathway sawl00520
Class: Metabolism > Glycan biosynthesis and metabolism

## Modules complete in this genome
UDP-GlcNAc biosynthesis, prokaryotes, Fru-6P => UDP-GlcNAc (M00909)
